A KEGG organism pathway
Organism: Serratia entomophila (Prokaryotes > Bacteria > Enterobacteria > Serratia)
Derived from the reference map by orthology, which does not show that the pathway is active here.
Only part of this genome's gene assignments is listed here.

Genes
mraY (KHA73_03335): phospho-N-acetylmuramoyl-pentapeptide-transferase [K01000; EC 2.7.8.13]
dadX (KHA73_13540): alanine racemase [K01775; EC 5.1.1.1]
alr (KHA73_21525): alanine racemase [K01775; EC 5.1.1.1]
murF (KHA73_03330): UDP-N-acetylmuramoyl-tripeptide--D-alanyl-D-alanine ligase [K01929; EC 6.3.2.10]
murG (KHA73_03350): UDP-N-acetylglucosamine--N-acetylmuramyl-(pentapeptide) pyrophosphoryl-undecaprenol N-acetylglucosamine transferase [K02563; EC 2.4.1.227]
ddpX (KHA73_11935): zinc D-Ala-D-Ala dipeptidase [K08641; EC 3.4.13.22]

This pathway is Vancomycin resistance - Serratia entomophila.
KEGG pathway senp01502
Class: Human Diseases > Drug resistance: antimicrobial

Vancomycin (VCM) is a glycopeptide antibiotic agent that inhibits the synthesis of peptidolgycan in the production of bacterial cell walls. It is active in most Gram-positive bacteria and acts by binding to the D-Ala-D-Ala C-terminus of pentapeptide, thus blocking the addition of subunits to the peptidoglycan backbone. The resistance to VCM was first described among enterococci in the late 1980s in Europe. Subsequently, vancomycin-resistant enteococci (VRE) have been observed in many countries. The genes encoding resistance are carried on plasmids that can tranfer themselves from cell to cell and on tranponsons that can jump from plamids to the chromosome. Up to now, at least six resistance operon types are characterized, namely VanA, VanB, VanC, VanD, VanE and VanG. The VanA and VanB operons are detected on plasmids or in the chromosome, whereas the rest are found in the chromosome. In addition, Streptomyces, which is non-pathogenic, non-glycopeptide-producing actinomycete, also shows high-level resistance to VCM. In Streptomyces, novel genes (vanK and vanJ) are characterized with no counterparts found in the resistance clusters of pathogenic bacteria. The expression of vancomycin resistance pathway is induced by the VanS-VanR two component system, and D-Ala-D-Lac or D-Ala-D-Ser dipsipeptides are formed in place of D-Ala-D-Ala dipeptide. Thus, VCM cannot bind to pentadepsipeptide[D-Lac] or pentadepsipeptide[D-Ser]. The D-Ala-D-Lac variation shows high levels of resistance to VCM, especially in VanA type, wheras the D-Ala-D-Ser variation shows low levels of resistance. The modified pepidoglycan can interact with cross-linking enzymes (PBPs), thus cell wall is successfully formed.
